KLRG1
Organism: Canis lupus familiaris

Receptors in cell-cell communication lists:
- CDH1 (Cadherin-1): listed by ConnectomeDB2025; inferred from the human pair; PMID 16461340, 19855082
- CDH2: listed by ConnectomeDB2025; inferred from the human pair; PMID 16461340, 19855082
- CDH4: listed by ConnectomeDB2025; inferred from the human pair; PMID 16461340